# LPERR02G05920 targets (part 1 of 3)

Organism: Leersia perrieri
Source: PlantRegMap
Method: promoter motif matches that lie in conserved elements or pass the FunTFBS conservation filter

Targets with a functional binding site (FunTFBS) (1376):
LPERR02G29090, LPERR06G10040, LPERR12G04090, LPERR01G22870, LPERR08G05940, LPERR07G23990, LPERR12G14840, LPERR07G07900, LPERR01G21440, LPERR02G01540, EPlLPEG00000001509, LPERR01G30840, LPERR03G17420, LPERR03G02680, LPERR02G01770, LPERR12G12140, LPERR08G00590, LPERR01G26030, LPERR01G37250, LPERR12G05620, LPERR03G19970, LPERR02G24720, LPERR03G35230, LPERR04G19900, LPERR10G10400,
LPERR12G08710, LPERR08G08220, LPERR08G03330, LPERR02G09210, LPERR11G00780, LPERR09G02720, LPERR06G04800, LPERR04G14370, LPERR02G09660, LPERR01G34790, LPERR07G01430, LPERR12G10580, LPERR01G10260, LPERR02G14460, LPERR04G11860, EPlLPEG00000001064, LPERR05G14790, LPERR01G26170, LPERR03G03870, LPERR03G03980, LPERR01G16970, LPERR02G25990, LPERR12G14580, LPERR01G12040, EPlLPEG00000000650,
LPERR04G20050, LPERR12G03340, LPERR07G05240, LPERR05G05070, LPERR05G20770, LPERR10G09040, LPERR07G23490, LPERR06G07350, LPERR01G27190, LPERR12G06270, LPERR07G00820, LPERR11G16490, LPERR01G04010, LPERR04G04420, LPERR08G13190, LPERR08G10660, LPERR10G06070, LPERR03G03630, LPERR07G06030, LPERR09G12320, LPERR12G03360, LPERR07G19050, LPERR03G33570, LPERR04G21750, LPERR03G33520,
LPERR02G09890, LPERR01G22040, LPERR04G21700, LPERR07G06560, LPERR06G16880, LPERR03G27120, LPERR01G19300, LPERR02G18080, LPERR01G05480, LPERR07G22630, LPERR01G37390, LPERR09G15870, LPERR03G33800, LPERR06G20410, LPERR05G03790, LPERR04G23860, LPERR01G31130, LPERR02G14620, LPERR06G21840, LPERR12G01210, LPERR11G09830, LPERR02G08730, LPERR01G31980, EPlLPEG00000000649, LPERR04G19850,
LPERR05G05010, LPERR04G11790, LPERR10G11120, LPERR08G03630, LPERR02G00560, LPERR06G04250, LPERR03G07170, LPERR03G24760, LPERR03G30940, LPERR10G07960, LPERR05G18810, LPERR02G29660, LPERR07G19930, LPERR08G01320, LPERR08G19630, LPERR02G31290, LPERR02G07830, LPERR05G10110, LPERR05G03780, LPERR08G19240, LPERR05G01830, LPERR06G10080, LPERR06G04470, LPERR02G08190, LPERR02G15870,
LPERR07G11440, LPERR02G30390, LPERR08G09490, LPERR02G19700, LPERR02G04870, LPERR05G09940, LPERR01G40160, LPERR02G19390, LPERR08G11840, LPERR03G01510, LPERR10G09170, LPERR07G20440, LPERR09G14870, LPERR06G12980, LPERR04G06600, LPERR09G13000, LPERR05G20100, LPERR05G16880, LPERR02G12470, LPERR02G23050, LPERR11G08140, LPERR01G13400, LPERR04G01990, LPERR06G09120, LPERR12G08700,
LPERR05G19390, LPERR02G19350, LPERR03G06360, LPERR06G04270, LPERR02G15500, LPERR08G13260, LPERR02G02680, LPERR02G22350, EPlLPEG00000001346, EPlLPEG00000001542, LPERR07G06980, LPERR05G15410, LPERR04G09950, LPERR03G04320, LPERR06G01760, LPERR03G31440, LPERR07G23420, LPERR11G16280, LPERR12G10800, LPERR04G25150, LPERR05G10010, LPERR12G15570, LPERR03G01950, LPERR08G15830, LPERR05G20370,
LPERR04G18080, LPERR02G21370, LPERR01G38310, LPERR01G31580, LPERR01G27270, LPERR03G29350, LPERR10G02280, LPERR02G06380, LPERR07G04760, LPERR10G00210, LPERR12G15030, LPERR02G01360, LPERR02G12790, LPERR04G24640, LPERR07G00830, LPERR11G15800, LPERR01G24040, LPERR10G14220, LPERR04G26120, LPERR09G00100, LPERR04G06720, LPERR07G11650, LPERR05G08520, LPERR02G29680, LPERR04G14600,
LPERR01G02710, LPERR06G09030, LPERR08G06120, LPERR03G22050, LPERR04G07880, LPERR10G00780, LPERR09G01320, LPERR01G29890, LPERR11G14320, LPERR04G13380, LPERR08G02980, LPERR03G32410, LPERR08G02160, LPERR08G17820, LPERR07G21290, LPERR06G20740, LPERR01G20600, LPERR03G14690, LPERR04G20530, LPERR07G08750, LPERR07G24180, LPERR02G25550, LPERR03G23100, LPERR03G34750, LPERR02G15330,
LPERR07G20790, LPERR08G01080, LPERR12G00960, LPERR10G15360, LPERR11G08870, LPERR04G17710, LPERR02G24370, LPERR11G19900, LPERR04G06780, LPERR05G01150, LPERR08G09260, LPERR03G24510, LPERR02G31940, LPERR08G02510, LPERR04G24440, LPERR01G32830, LPERR09G13010, LPERR01G37160, LPERR09G02620, LPERR11G02190, LPERR12G03050, LPERR06G18420, LPERR02G00100, LPERR01G02440, LPERR04G24710,
LPERR01G14580, LPERR01G34310, LPERR12G14960, LPERR01G03360, LPERR06G21720, LPERR10G15310, LPERR08G15050, LPERR08G03430, LPERR01G29030, LPERR01G07380, LPERR07G09600, LPERR01G15990, LPERR03G00880, LPERR07G22680, LPERR07G00750, LPERR02G31340, LPERR08G05070, LPERR03G07160, LPERR01G33300, LPERR01G00210, LPERR04G22420, LPERR07G11660, LPERR02G06770, LPERR05G23920, LPERR09G11200,
LPERR02G31410, LPERR02G00640, LPERR05G13080, LPERR03G29420, LPERR07G19610, LPERR06G16720, LPERR04G23850, LPERR01G23570, LPERR01G07360, LPERR05G04500, LPERR01G05590, LPERR12G16020, LPERR03G18560, LPERR04G07460, LPERR03G28000, LPERR02G29010, LPERR11G10850, LPERR02G23970, LPERR03G01130, LPERR05G15250, LPERR03G21600, LPERR07G20910, LPERR09G00850, LPERR01G20060, LPERR03G20700,
LPERR03G23920, LPERR03G33480, LPERR09G04620, LPERR05G12260, LPERR01G14710, LPERR11G14730, LPERR04G07020, LPERR03G11800, LPERR01G35320, LPERR08G20090, LPERR03G31740, LPERR04G14030, LPERR01G24810, LPERR04G04040, LPERR05G12070, LPERR09G08250, LPERR08G14330, LPERR03G01900, LPERR09G11600, LPERR06G08250, LPERR06G08490, LPERR06G19730, LPERR05G03640, LPERR07G16620, LPERR11G06270,
LPERR07G21300, MCM7, LPERR09G13880, LPERR03G27990, LPERR01G23620, LPERR05G21150, LPERR07G03340, LPERR05G17300, LPERR11G12580, LPERR11G17060, LPERR02G27210, LPERR01G31940, LPERR05G12030, LPERR12G11850, LPERR03G12130, LPERR10G15170, LPERR06G06630, EPlLPEG00000001562, LPERR08G06070, LPERR05G23330, LPERR01G28540, LPERR11G01730, LPERR09G13220, LPERR12G12550, MOCS3,
LPERR02G26110, EPlLPEG00000001383, LPERR02G31020, LPERR02G31510, LPERR12G07380, LPERR02G27300, LPERR05G13820, LPERR05G20860, LPERR06G19510, LPERR01G07660, LPERR08G01860, LPERR05G19900, LPERR12G15810, LPERR07G16540, LPERR04G15780, LPERR03G14410, LPERR04G14360, LPERR02G02040, LPERR10G07730, LPERR05G09890, LPERR05G00030, LPERR09G03090, LPERR03G30060, LPERR12G05410, LPERR05G20330,
LPERR10G13410, LPERR06G01470, LPERR07G19380, LPERR02G30940, LPERR02G22850, LPERR08G04150, LPERR06G19430, LPERR06G18980, LPERR09G00790, LPERR03G23870, LPERR06G10860, LPERR07G17860, LPERR01G10410, LPERR03G35440, LPERR01G03280, LPERR01G28760, LPERR01G22760, LPERR07G00850, LPERR03G21620, LPERR01G15480, LPERR01G39490, LPERR08G03170, LPERR08G20490, LPERR04G08630, LPERR04G22930,
LPERR03G20530, LPERR09G06080, LPERR02G30780, LPERR10G04570, LPERR01G19090, LPERR03G30950, LPERR02G26350, LPERR06G05680, LPERR07G10170, LPERR11G18960, LPERR06G07760, LPERR04G09700, LPERR02G25760, LPERR10G10550, LPERR09G11050, LPERR04G05690, LPERR05G11560, LPERR04G25420, LPERR01G36770, LPERR06G07060, LPERR02G04490, LPERR03G13930, LPERR09G03100, LPERR08G14430, LPERR02G30980,
LPERR08G01740, LPERR06G09970, LPERR02G27840, LPERR12G11930, LPERR03G06600, LPERR05G19420, LPERR02G24040, LPERR04G24730, LPERR09G10130, LPERR06G11420, LPERR04G22690, LPERR02G06300, LPERR09G09910, LPERR03G08360, LPERR02G30540, LPERR01G02200, LPERR10G06820, LPERR10G07940, LPERR05G13460, LPERR07G21070, LPERR04G24770, LPERR09G09770, LPERR04G12950, LPERR02G25540, LPERR02G31130,
LPERR10G00180, LPERR12G08330, LPERR09G05150, LPERR03G16690, LPERR02G02410, LPERR04G22240, LPERR04G11940, LPERR03G03400, LPERR03G13790, LPERR05G22030, LPERR11G03400, LPERR01G21770, LPERR04G06580, LPERR04G05680, LPERR02G17560, LPERR01G04920, LPERR07G05990, LPERR06G03120, LPERR06G03920, LPERR02G01510, LPERR03G28350, LPERR01G15630, LPERR03G35050, LPERR08G00660, LPERR03G11190,
LPERR04G07270, LPERR08G00090, LPERR08G17250, LPERR06G02730, LPERR01G15490, LPERR06G01000, LPERR05G21520, LPERR04G23060, LPERR03G05840, LPERR03G10550, LPERR07G02840, LPERR01G05270, LPERR11G13850, LPERR11G06910, LPERR08G20220, LPERR03G23900, LPERR09G13280, LPERR03G15840, LPERR12G03510, LPERR02G11890, LPERR03G12350, LPERR01G26320, LPERR02G03510, LPERR05G17260, EPlLPEG00000000260,
LPERR03G23210, LPERR04G20510, LPERR06G14980, LPERR08G06090, LPERR01G07400, LPERR02G22050, LPERR03G05610, LPERR07G17030, LPERR01G10560, LPERR09G11820, LPERR04G25530, LPERR10G06000, LPERR08G03450, LPERR01G14630, LPERR05G10720, LPERR12G13220, LPERR05G01410, LPERR05G05350, LPERR01G01240, LPERR06G17640, LPERR02G14090, LPERR09G12180, LPERR02G00530, LPERR03G27570, LPERR04G08340,
LPERR07G03410, LPERR01G23270, LPERR08G05660, LPERR08G18960, LPERR03G25600, LPERR03G31110, LPERR06G03060, LPERR02G24240, LPERR07G01340, LPERR03G10090, LPERR08G03520, LPERR05G11590, LPERR06G04510, LPERR02G25850, LPERR06G06340, LPERR04G25270, LPERR01G22980, LPERR09G02810, LPERR02G02360, LPERR03G33560, LPERR10G08830, LPERR03G20900, LPERR01G07690, LPERR02G01380, LPERR01G34800,
LPERR01G05490, LPERR01G34570, LPERR01G02870, LPERR04G06980, LPERR01G03710, LPERR11G12960, LPERR06G18140, LPERR06G12710, LPERR11G16300, LPERR05G06110, LPERR12G16190, LPERR05G12150, LPERR05G16750, LPERR10G09290, LPERR01G39500, LPERR04G12740, LPERR02G17660, LPERR04G17770, LPERR02G16750, LPERR03G07660, LPERR04G02620, LPERR08G16610, LPERR11G20240, LPERR10G00440, LPERR03G11880,
LPERR05G17030, LPERR02G22960, LPERR07G16910, LPERR06G19570, LPERR10G15370, LPERR11G12760, LPERR04G16650, LPERR12G10590, LPERR03G02140, LPERR08G06030, LPERR06G14450, LPERR09G12910, LPERR06G14790, LPERR01G04380, LPERR02G05790, LPERR01G34880, LPERR02G01500, LPERR10G11950, LPERR05G16560, LPERR10G02060, LPERR11G10320, LPERR02G16900, LPERR02G24270, LPERR02G28750, LPERR04G21760,
LPERR02G29410, LPERR03G23110, LPERR01G20680, LPERR03G29530, LPERR10G08240, LPERR01G33250, LPERR05G01020, LPERR01G31590, LPERR05G10730, LPERR06G21640, LPERR03G00730, LPERR02G05110, LPERR10G08010, LPERR12G12030, LPERR07G06780, LPERR02G24140, LPERR07G19710, LPERR03G25140, LPERR04G18390, LPERR04G23970, LPERR02G21070, LPERR03G21820, LPERR12G04780, LPERR02G03980, LPERR06G18340,
LPERR02G26120, LPERR01G07110, LPERR09G00810, LPERR09G12140, LPERR07G04220, LPERR05G15180, LPERR04G23670, LPERR10G07340, LPERR04G13520, LPERR01G01840, LPERR10G11250, LPERR01G36490, LPERR05G20130, LPERR08G16650, LPERR11G00140, LPERR09G12840, LPERR01G32520, LPERR03G06930, LPERR01G18430, LPERR04G19360, LPERR12G13820, LPERR06G18470, LPERR01G27970, LPERR08G02060, LPERR04G24480,
LPERR06G08860, LPERR05G11630, LPERR09G13090, LPERR07G19840, LPERR04G09880, LPERR02G11490, LPERR03G27420, LPERR07G03650, LPERR11G17550, LPERR11G01060, LPERR12G09270, LPERR06G15460, LPERR01G05770, LPERR03G22400, LPERR03G28110, LPERR10G10480, LPERR08G06100, LPERR05G12460, LPERR04G20920, LPERR03G12140, LPERR02G12720, LPERR06G06430, LPERR08G17850, LPERR05G11420, LPERR10G15590,
LPERR09G15130, EPlLPEG00000001249, LPERR02G02570, LPERR05G20350, LPERR04G08540, LPERR08G07320, LPERR03G35060, LPERR09G14660, LPERR07G07510, LPERR11G04430, LPERR02G13300, LPERR08G02790, LPERR07G02820, LPERR03G30300, LPERR10G14750, LPERR07G01830, LPERR03G23880, LPERR06G08810, LPERR01G35980, LPERR12G04140, LPERR02G27590, LPERR01G17110, LPERR06G06390, LPERR05G18050, LPERR11G12510,
LPERR10G09280, LPERR05G14070, LPERR03G31860, LPERR04G08040, LPERR04G12240, LPERR05G14060, LPERR12G11970, LPERR04G18430, LPERR06G17060, LPERR03G02650, LPERR06G15560, LPERR04G24200, LPERR05G08140, LPERR06G02430, LPERR05G17640, LPERR07G12420, LPERR05G01430, LPERR01G09160, LPERR05G00270, LPERR01G12130, LPERR03G32670, LPERR06G23680, LPERR01G37570, LPERR08G18500, LPERR03G23890,
LPERR12G06730, LPERR02G15490, LPERR05G23250, LPERR06G19140, LPERR03G24050, LPERR01G06720, LPERR09G04080, LPERR02G08590, LPERR04G19500, LPERR10G03840, LPERR03G13380, LPERR08G11010, LPERR03G35220, LPERR01G19310, LPERR02G08920, LPERR03G28260, LPERR02G01310, LPERR06G12420, LPERR03G28180, LPERR04G03580, LPERR03G24730, LPERR12G12150, LPERR07G20350, LPERR06G04820, LPERR05G01750,
LPERR06G20610, LPERR02G19710, LPERR11G01320, LPERR08G18840, LPERR01G38480, LPERR12G15560, LPERR03G06650, LPERR11G10740, LPERR12G09110, LPERR12G16580, LPERR01G19930, EPlLPEG00000000691, LPERR08G08820, LPERR06G06400, LPERR06G01580, LPERR08G01410, LPERR03G09330, LPERR04G10740, LPERR07G24040, LPERR06G18360, LPERR04G20680, LPERR01G26640, LPERR01G36980, LPERR02G11160, LPERR01G00260,
LPERR08G16310, LPERR04G09910, LPERR07G21270, LPERR07G21680, LPERR07G21500, LPERR03G22830, LPERR05G23200, LPERR08G07740, LPERR08G01070, LPERR04G13010, LPERR03G23250, LPERR02G18850, LPERR10G10820, LPERR11G08780, LPERR08G02520, LPERR02G14890, LPERR03G33440, LPERR11G19360, LPERR03G28200, LPERR11G12440, LPERR08G01750, LPERR01G36710, LPERR02G03520, LPERR12G10810, LPERR04G25280,
LPERR02G02380, LPERR10G10870, LPERR04G23310, LPERR02G20070, LPERR01G26490, LPERR04G26090, LPERR05G01460, LPERR12G05800, LPERR08G02700, LPERR08G04610, LPERR11G04080, LPERR03G35340, LPERR01G21070, LPERR05G04840, LPERR12G14080, LPERR12G10820, EPlLPEG00000000333, LPERR03G15860, LPERR03G12900, LPERR07G05530, LPERR11G14480, LPERR09G12530, LPERR03G20950, LPERR01G00010, LPERR06G10150,
LPERR08G08590, LPERR05G12040, LPERR03G07270, LPERR08G01790, LPERR06G00900, LPERR09G05700, LPERR01G05620, LPERR01G01410, LPERR06G01710, LPERR02G10490, LPERR06G03800, LPERR05G20090, LPERR11G05840, LPERR08G17540, LPERR01G37200, LPERR07G24260, LPERR08G04650, LPERR01G05190, LPERR01G06240, LPERR11G01580, LPERR12G14400, LPERR06G21130, LPERR09G02610, LPERR04G17250, LPERR01G06860,
LPERR02G16270, LPERR12G15250, LPERR08G03590, LPERR03G02840, LPERR11G13820, LPERR01G10430, LPERR04G11950, LPERR07G17100, LPERR04G22580, LPERR07G13690, LPERR05G20820, LPERR07G13790, LPERR07G20780, LPERR09G06210, LPERR08G00570, LPERR03G16010, LPERR03G15870, LPERR02G03110, LPERR06G16820, LPERR09G11340, LPERR08G16710, LPERR02G27650, LPERR02G30520, LPERR07G03040, LPERR04G09080,
LPERR03G16320, LPERR01G21990, LPERR01G19760, LPERR02G10430, LPERR06G02520, LPERR05G04710, LPERR06G07510, LPERR07G14400, LPERR02G31380, LPERR08G01000, LPERR02G19880, LPERR07G06420, LPERR09G09520, LPERR01G19240, LPERR03G28300, LPERR09G08070, LPERR04G17810, LPERR01G16650, LPERR10G02270, LPERR02G29970, LPERR01G23220, LPERR01G11980, LPERR05G05420, LPERR04G22940, LPERR01G22410,
LPERR02G25170, LPERR06G09080, LPERR01G11250, LPERR02G23800, LPERR02G29350, LPERR07G18100, EPlLPEG00000001848, LPERR11G02640, LPERR06G01440, LPERR03G06660, LPERR09G08260, LPERR01G06020, LPERR02G22040, LPERR08G18300, LPERR08G14240, LPERR02G18430, LPERR02G28280, LPERR10G13660, LPERR09G15450, LPERR01G09780, LPERR03G33380, LPERR07G06200, LPERR02G05320, LPERR06G20960, LPERR04G21050,
LPERR01G34960, LPERR10G12270, LPERR08G20120, LPERR04G26160, LPERR05G22610, LPERR02G22190, LPERR02G20060, LPERR06G08060, LPERR03G30900, LPERR03G25340, LPERR06G00650, LPERR03G05290, EPlLPEG00000001440, LPERR04G06570, LPERR03G15080, LPERR02G22160, LPERR09G03630, LPERR05G14950, LPERR03G19200, LPERR07G15680, LPERR06G00610, LPERR08G18230, LPERR12G04300, LPERR03G22780, EPlLPEG00000001919,
LPERR03G31910, LPERR11G14100, LPERR08G06490, LPERR07G20310, LPERR07G06700, LPERR04G24060, LPERR05G01940, LPERR10G06020, LPERR10G06790, LPERR06G22010, LPERR08G19160, LPERR06G02930, LPERR01G12290, LPERR01G04980, LPERR03G12890, LPERR12G15270, LPERR09G13120, LPERR02G09430, LPERR03G25740, LPERR07G19550, LPERR07G12160, LPERR07G06960, LPERR08G00990, LPERR04G01720, LPERR07G05810,
LPERR04G18690, LPERR02G27880, LPERR01G06040, LPERR01G35180, LPERR03G18390, EPlLPEG00000001012, LPERR03G16980, LPERR01G07150, LPERR02G01020, LPERR07G11740, LPERR12G11530, LPERR03G35680, LPERR05G19010, LPERR07G07180, LPERR06G09140, LPERR01G23080, LPERR04G16250, LPERR03G09550, LPERR03G34540, LPERR06G11060, LPERR02G23040, LPERR04G10810, LPERR02G07750, LPERR05G06230, LPERR10G12020,
LPERR01G37580, LPERR07G18080, LPERR04G05520, LPERR07G17790, LPERR05G12410, LPERR02G09670, LPERR02G27410, LPERR04G19000, LPERR08G10160, LPERR03G14060, LPERR09G05800, LPERR06G23240, LPERR04G23250, LPERR09G00830, LPERR09G07820, LPERR02G08010, LPERR07G11390, LPERR02G06890, LPERR06G06990, LPERR04G24620, LPERR02G22690, LPERR04G14150, LPERR11G02760, LPERR02G23130, LPERR11G02040,
LPERR03G07640, LPERR07G19970, LPERR10G10190, LPERR02G19030, LPERR08G11220, LPERR04G11900, LPERR01G22430, LPERR03G20750, LPERR01G31860, LPERR08G14580, LPERR12G03780, LPERR12G02300, LPERR12G14690, LPERR03G03390, LPERR07G02130, LPERR10G14040, TOP6A, LPERR11G16420, LPERR05G04510, LPERR12G00550, LPERR09G14880, LPERR03G28040, LPERR04G13390, LPERR03G18310, LPERR11G02610,
LPERR10G10590, LPERR04G08080, LPERR08G03860, LPERR03G17130, LPERR12G08270, LPERR08G12750, LPERR01G38750, LPERR01G30310, LPERR06G13490, LPERR09G03810, LPERR03G15000, LPERR03G13920, LPERR07G15320, LPERR09G09900, EPlLPEG00000001164, LSM8, LPERR06G06090, LPERR04G06530, LPERR02G17030, LPERR03G06750, LPERR03G08840, LPERR05G21140, LPERR10G14370, LPERR06G04680, LPERR01G04270,
LPERR10G03760, LPERR05G01470, LPERR03G05700, LPERR05G22920, LPERR01G32960, LPERR12G08290, LPERR03G07670, LPERR03G34350, LPERR09G03500, LPERR03G27790, LPERR03G12870, LPERR12G17090, LPERR06G02030, LPERR09G09040, LPERR03G16220, LPERR05G23040, LPERR08G03670, LPERR02G13950, LPERR07G12250, LPERR07G17110, LPERR01G24350, LPERR12G02800, LPERR05G00890, LPERR07G22800, LPERR07G12850,
LPERR10G13540, LPERR03G22180, LPERR01G29540, LPERR03G27400, LPERR12G10790, LPERR04G07030, LPERR12G14530, LPERR10G12250, LPERR09G00720, LPERR07G22550, LPERR09G06450, LPERR01G39250, LPERR03G02820, LPERR12G00260, LPERR01G07020, LPERR01G35880, LPERR09G14000, LPERR06G22160, LPERR01G05870, LPERR01G28140, LPERR01G26710, LPERR08G02150, LPERR09G04860, LPERR04G07730, LPERR08G18020,
LPERR06G22500, LPERR08G18100, LPERR03G31090, LPERR04G08130, LPERR07G16120, LPERR08G16700, LPERR05G21290, LPERR03G34020, LPERR01G26730, LPERR11G15100, LPERR01G00200, LPERR07G02600, LPERR04G25440, LPERR06G13640, LPERR03G00870, LPERR09G07400, LPERR06G22850, LPERR01G04230, LPERR02G23440, LPERR05G00360, LPERR03G26870, LPERR09G13400, LPERR02G15450, LPERR05G09950, LPERR05G03320,
LPERR03G29430, LPERR03G04240, LPERR04G22770, LPERR10G14250, LPERR03G35530, LPERR04G04230, LPERR05G01370, LPERR11G17480, LPERR06G21250, LPERR12G04830, LPERR07G19540, LPERR04G24330, LPERR10G09970, LPERR09G12560, LPERR02G07800, LPERR01G10310, LPERR02G24950, LPERR01G20720, LPERR12G15840, LPERR09G05860, LPERR01G27350, LPERR04G17050, LPERR09G07250, LPERR06G08090, LPERR06G03260,
LPERR01G06330, LPERR08G03570, LPERR09G01050, LPERR04G12210, LPERR01G03350, LPERR10G14390, LPERR04G02070, LPERR08G18110, LPERR08G02540, LPERR03G03940, LPERR03G00340, LPERR08G10650, LPERR02G02000, LPERR02G21650, LPERR05G19620, LPERR10G07710, LPERR02G06700, LPERR07G18260, LPERR12G13000, LPERR06G13740, LPERR06G16670, LPERR03G33070, LPERR05G11440, LPERR06G04860, LPERR06G13710,
LPERR10G00540, LPERR09G00980, LPERR05G08600, LPERR06G02920, LPERR03G23740, LPERR05G10260, LPERR05G19660, LPERR03G25450, LPERR03G28890, LPERR02G00600, LPERR01G31660, LPERR01G07350, LPERR08G17680, LPERR07G23880, LPERR01G08590, LPERR08G20300, LPERR07G12190, LPERR03G11600, LPERR02G30930, LPERR07G12390, LPERR03G28570, LPERR10G13420, LPERR01G18050, LPERR06G19130, LPERR02G14160,
LPERR02G01280, LPERR07G17720, LPERR06G00820, LPERR11G05350, LPERR10G12760, LPERR03G23260, LPERR05G08860, LPERR01G05460, LPERR02G05830, LPERR08G05080, LPERR06G08120, LPERR10G11150, LPERR07G04890, LPERR03G06850, LPERR06G18680, LPERR09G14540, LPERR03G08070, LPERR07G12180, LPERR06G02870, LPERR12G15850, LPERR05G18940, LPERR06G22310, LPERR08G07780, LPERR07G20590, LPERR08G15820,
LPERR01G15910, LPERR03G00890, LPERR06G16600, LPERR10G09130, LPERR11G01520, LPERR05G01050, LPERR05G03740, LPERR11G08570, LPERR03G35330, LPERR11G00770, LPERR01G37070, LPERR04G07550, LPERR08G00390, LPERR02G30740, LPERR01G39410, LPERR05G05540, LPERR01G26100, LPERR08G06460, LPERR03G24520, LPERR06G08440, LPERR01G06030, LPERR06G12000, LPERR04G11330, LPERR06G21650, LPERR06G04790,
LPERR09G13530, LPERR01G30470, LPERR05G19600, LPERR03G16750, LPERR12G06540, LPERR09G03850, LPERR03G26650, LPERR04G16410, LPERR03G24070, LPERR03G24810, LPERR02G23030, LPERR11G06630, LPERR01G00750, LPERR07G02180, LPERR06G14650, LPERR01G39830, LPERR04G16230, MLO, LPERR10G10280, LPERR11G19630, LPERR03G01470, LPERR07G04830, LPERR05G20970, LPERR01G28260, LPERR06G15380,
LPERR06G11630, LPERR09G12980, LPERR06G12770, LPERR07G05760, LPERR01G05310, LPERR04G06480, LPERR10G13140, LPERR04G03870, LPERR04G22680, LPERR02G11340, LPERR03G32030, LPERR03G05170, LPERR07G07190, LPERR01G19470, LPERR06G22990, LPERR02G20490, LPERR05G05400, LPERR10G11790, LPERR02G31420, LPERR08G12040, LPERR02G11190, LPERR02G24160, LPERR06G22000, LPERR04G20310, LPERR08G01170,
LPERR05G12180, LPERR06G23830, LPERR08G14940, LPERR10G13910, LPERR05G10460, LPERR02G29130, LPERR05G16870, LPERR12G16800, LPERR12G02890, LPERR04G18530, LPERR07G00520, LPERR02G20280, LPERR04G13530, LPERR03G10920, LPERR06G03330, LPERR04G04460, LPERR02G15380, LPERR09G15670, LPERR01G16080, LPERR02G20200, LPERR08G19680, LPERR01G25870, LPERR07G19370, LPERR10G07860, LPERR05G18850,
LPERR09G05530, LPERR07G18630, LPERR12G11540, LPERR02G16500, LPERR05G17900, LPERR02G05530, LPERR01G30600, LPERR09G16270, LPERR10G07150, LPERR07G18620, LPERR11G02650, LPERR02G02070, LPERR06G16070, LPERR03G35450, LPERR11G06240, LPERR01G37890, LPERR07G17770, LPERR09G05660, LPERR06G17160, LPERR11G17500, LPERR11G05120, LPERR12G11790, LPERR05G10760, LPERR01G18140, LPERR03G31980,
LPERR02G02760

Targets with a motif in a conserved element (2843):
EPlLPEG00000000225, EPlLPEG00000000233, EPlLPEG00000000446, EPlLPEG00000000557, EPlLPEG00000000962, EPlLPEG00000000964, EPlLPEG00000000969, EPlLPEG00000001052, EPlLPEG00000001055, EPlLPEG00000001059, EPlLPEG00000001060, EPlLPEG00000001061, EPlLPEG00000001065, EPlLPEG00000001107, EPlLPEG00000001161, EPlLPEG00000001163, EPlLPEG00000001165, EPlLPEG00000001208, EPlLPEG00000001227, EPlLPEG00000001255, EPlLPEG00000001274, EPlLPEG00000001376, EPlLPEG00000001430, EPlLPEG00000001515, EPlLPEG00000001541
